# Purine metabolism - Butyrivibrio proteoclasticus
KEGG pathway bpb00230
Organism: Butyrivibrio proteoclasticus (Prokaryotes > Bacteria > Clostridia > Butyrivibrio)
The steps and any description are KEGG's general ones. This genome's genes are matched to them by orthology.
Class: Metabolism > Nucleotide metabolism

De novo purine biosynthesis, PRPP + glutamine => IMP (module M00048, partly present)
1. 5-Phospho-alpha-D-ribose 1-diphosphate + L-Glutamine => 5-Phosphoribosylamine. 5-Phosphoribosylamine + Diphosphate + L-Glutamate <=> L-Glutamine + 5-Phospho-alpha-D-ribose 1-diphosphate + H2O (R01072, EC 2.4.2.14). Catalysed by amidophosphoribosyltransferase: bpr_I1024, purF (bpr_I2213).
2. 5-Phosphoribosylamine => 5'-Phosphoribosylglycinamide. ATP + 5-Phosphoribosylamine + Glycine <=> ADP + Orthophosphate + 5'-Phosphoribosylglycinamide (R04144, EC 6.3.4.13). Catalysed by phosphoribosylamine---glycine ligase: purD (bpr_I0870).
3. 5'-Phosphoribosylglycinamide => 5'-Phosphoribosyl-N-formylglycinamide. 10-Formyltetrahydrofolate + 5'-Phosphoribosylglycinamide <=> Tetrahydrofolate + 5'-Phosphoribosyl-N-formylglycinamide (R04325, EC 2.1.2.2). Catalysed by phosphoribosylglycinamide formyltransferase 1: purN (bpr_I0869).
4. 5'-Phosphoribosyl-N-formylglycinamide => 2-(Formamido)-N1-(5'-phosphoribosyl)acetamidine. ATP + 5'-Phosphoribosyl-N-formylglycinamide + L-Glutamine + H2O <=> ADP + Orthophosphate + 2-(Formamido)-N1-(5'-phosphoribosyl)acetamidine + L-Glutamate (R04463, EC 6.3.5.3). Catalysed by phosphoribosylformylglycinamidine synthase: purL (bpr_I0834).
5. 2-(Formamido)-N1-(5'-phosphoribosyl)acetamidine => Aminoimidazole ribotide. ATP + 2-(Formamido)-N1-(5'-phosphoribosyl)acetamidine <=> ADP + Orthophosphate + Aminoimidazole ribotide (R04208, EC 6.3.3.1). Catalysed by phosphoribosylformylglycinamidine cyclo-ligase: purM (bpr_I0868).
6. Aminoimidazole ribotide => 5-Carboxyamino-1-(5-phospho-D-ribosyl)imidazole. Reaction R07404. No gene is listed for this step.
7. 5-Carboxyamino-1-(5-phospho-D-ribosyl)imidazole <=> 1-(5-Phospho-D-ribosyl)-5-amino-4-imidazolecarboxylate (R07405, EC 5.4.99.18). Catalysed by 5-(carboxyamino)imidazole ribonucleotide mutase: purE (bpr_I0867).
8. 1-(5-Phospho-D-ribosyl)-5-amino-4-imidazolecarboxylate <=> 1-(5'-Phosphoribosyl)-5-amino-4-(N-succinocarboxamide)-imidazole. ATP + 1-(5-Phospho-D-ribosyl)-5-amino-4-imidazolecarboxylate + L-Aspartate <=> ADP + Orthophosphate + 1-(5'-Phosphoribosyl)-5-amino-4-(N-succinocarboxamide)-imidazole (R04591, EC 6.3.2.6). Catalysed by phosphoribosylaminoimidazole-succinocarboxamide synthase: purC (bpr_I1144).
9. 1-(5'-Phosphoribosyl)-5-amino-4-(N-succinocarboxamide)-imidazole <=> 1-(5'-Phosphoribosyl)-5-amino-4-imidazolecarboxamide. 1-(5'-Phosphoribosyl)-5-amino-4-(N-succinocarboxamide)-imidazole <=> Fumarate + 1-(5'-Phosphoribosyl)-5-amino-4-imidazolecarboxamide (R04559, EC 4.3.2.2). Catalysed by adenylosuccinate lyase: purB (bpr_I2212).
10. 1-(5'-Phosphoribosyl)-5-amino-4-imidazolecarboxamide => 1-(5'-Phosphoribosyl)-5-formamido-4-imidazolecarboxamide. 10-Formyltetrahydrofolate + 1-(5'-Phosphoribosyl)-5-amino-4-imidazolecarboxamide <=> Tetrahydrofolate + 1-(5'-Phosphoribosyl)-5-formamido-4-imidazolecarboxamide (R04560, EC 2.1.2.3). Catalysed by phosphoribosylaminoimidazolecarboxamide formyltransferase / IMP cyclohydrolase: bpr_I0732.
11. 1-(5'-Phosphoribosyl)-5-formamido-4-imidazolecarboxamide <=> IMP. IMP + H2O <=> 1-(5'-Phosphoribosyl)-5-formamido-4-imidazolecarboxamide (R01127, EC 3.5.4.10). Catalysed by phosphoribosylaminoimidazolecarboxamide formyltransferase / IMP cyclohydrolase: bpr_I0732; IMP cyclohydrolase: purO (bpr_I0731).

Guanine ribonucleotide biosynthesis, IMP => GDP,GTP (module M00050, partly present)
1. IMP => Xanthosine 5'-phosphate. IMP + NAD+ + H2O <=> Xanthosine 5'-phosphate + NADH + H+ (R01130, EC 1.1.1.205). Catalysed by IMP dehydrogenase: guaB (bpr_I2437).
2. Xanthosine 5'-phosphate => GMP. ATP + Xanthosine 5'-phosphate + Ammonia <=> AMP + Diphosphate + GMP (R01230, EC 6.3.5.2). Catalysed by GMP synthase (glutamine-hydrolysing): guaA (bpr_I2780). Alternatively: ATP + Xanthosine 5'-phosphate + L-Glutamine + H2O <=> AMP + Diphosphate + GMP + L-Glutamate (R01231, EC 6.3.5.2). Catalysed by GMP synthase (glutamine-hydrolysing): guaA.
3. GMP <=> GDP. ATP + GMP <=> ADP + GDP (R00332, EC 2.7.4.8). Catalysed by guanylate kinase: gmk2 (bpr_I1282), gmk3 (bpr_II381), gmk1 (bpr_I0084).
4. GDP <=> GTP. Reaction R00330. No gene is listed for this step.

Adenine ribonucleotide degradation, AMP => Urate (module M00958, partly present)
1. AMP => IMP. Reaction R00181. No gene is listed for this step.
2. IMP => Inosine. IMP + H2O <=> Inosine + Orthophosphate (R01126, EC 3.1.3.5). Catalysed by 5'/3'-nucleotidase: bpr_I0023; 5'-nucleotidase / UDP-sugar diphosphatase: bpr_III055.
3. From the substrate of step 1: AMP => Adenosine. AMP + H2O <=> Adenosine + Orthophosphate (R00183, EC 3.1.3.5). Catalysed by 5'/3'-nucleotidase: bpr_I0023; 5'-nucleotidase / UDP-sugar diphosphatase: bpr_III055.
4. Adenosine => Inosine. Adenosine + H2O <=> Inosine + Ammonia (R01560, EC 3.5.4.4). Catalysed by purine-nucleoside/S-methyl-5'-thioadenosine phosphorylase / adenosine deaminase: bpr_I1547.
5. Inosine <=> Hypoxanthine. Inosine + Orthophosphate <=> Hypoxanthine + alpha-D-Ribose 1-phosphate (R01863, EC 2.4.2.1). Catalysed by purine-nucleoside phosphorylase: deoD1 (bpr_I1527); purine-nucleoside phosphorylase: deoD2 (bpr_I2948); purine-nucleoside/S-methyl-5'-thioadenosine phosphorylase / adenosine deaminase: bpr_I1547.
6. Hypoxanthine => Xanthine. Reaction R01768 or R01769. No gene is listed for this step.
7. Xanthine => Urate. Reaction R02103 or R02107. No gene is listed for this step.

Adenine ribonucleotide biosynthesis, IMP => ADP,ATP (module M00049, partly present)
1. IMP => N6-(1,2-Dicarboxyethyl)-AMP. GTP + IMP + L-Aspartate <=> GDP + Orthophosphate + N6-(1,2-Dicarboxyethyl)-AMP (R01135, EC 6.3.4.4). Catalysed by adenylosuccinate synthase: purA (bpr_I0792).
2. N6-(1,2-Dicarboxyethyl)-AMP => AMP. N6-(1,2-Dicarboxyethyl)-AMP <=> Fumarate + AMP (R01083, EC 4.3.2.2). Catalysed by adenylosuccinate lyase: purB.
3. AMP <=> ADP. ATP + AMP <=> 2 ADP (R00127, EC 2.7.4.3). Catalysed by adenylate kinase: adk (bpr_I0615).
4. ADP <=> ATP. Reaction R00331. No gene is listed for this step.

Guanine ribonucleotide degradation, GMP => Urate (module M00959, partly present)
1. GMP => Guanosine. GMP + H2O <=> Guanosine + Orthophosphate (R01227, EC 3.1.3.5). Catalysed by 5'/3'-nucleotidase: bpr_I0023; 5'-nucleotidase / UDP-sugar diphosphatase: bpr_III055.
2. Guanosine <=> Guanine. Guanosine + Orthophosphate <=> Guanine + alpha-D-Ribose 1-phosphate (R02147, EC 2.4.2.1). Catalysed by purine-nucleoside phosphorylase: deoD1; purine-nucleoside phosphorylase: deoD2; purine-nucleoside/S-methyl-5'-thioadenosine phosphorylase / adenosine deaminase: bpr_I1547.
3. Guanine => Xanthine. Reaction R01676. No gene is listed for this step.
4. Xanthine => Urate. Reaction R02103 or R02107. No gene is listed for this step.

Further reactions
* D-Ribose 5-phosphate => 5-Phospho-alpha-D-ribose 1-diphosphate. ATP + D-Ribose 5-phosphate <=> AMP + 5-Phospho-alpha-D-ribose 1-diphosphate (R01049, EC 2.7.6.1). Catalysed by ribose-phosphate pyrophosphokinase: prsA1 (bpr_I0286), prsA2 (bpr_I1544), prsA3 (bpr_I2334).
* 1-(5'-Phosphoribosyl)-5-amino-4-imidazolecarboxamide <=> 5-Amino-4-imidazolecarboxyamide. 1-(5'-Phosphoribosyl)-5-amino-4-imidazolecarboxamide + Diphosphate <=> 5-Amino-4-imidazolecarboxyamide + 5-Phospho-alpha-D-ribose 1-diphosphate (R04378, EC 2.4.2.7). Catalysed by adenine phosphoribosyltransferase: apt (bpr_I1345).
* Hypoxanthine => IMP. IMP + Diphosphate <=> Hypoxanthine + 5-Phospho-alpha-D-ribose 1-diphosphate (R01132, EC 2.4.2.8). Catalysed by hypoxanthine phosphoribosyltransferase: hpt (bpr_I2906).
* Adenine <=> Deoxyadenosine. Deoxyadenosine + Orthophosphate <=> Adenine + 2-Deoxy-D-ribose 1-phosphate (R02557, EC 2.4.2.1). Catalysed by purine-nucleoside phosphorylase: deoD1; purine-nucleoside phosphorylase: deoD2.
* dAMP <=> dADP. ATP + dAMP <=> ADP + dADP (R01547, EC 2.7.4.3). Catalysed by adenylate kinase: adk.
* dAMP <=> Deoxyadenosine. dAMP + H2O <=> Deoxyadenosine + Orthophosphate (R02088, EC 3.1.3.5, 3.1.3.89). Catalysed by 5'/3'-nucleotidase: bpr_I0023; 5'-deoxynucleotidase: bpr_I2014; 5'-nucleotidase / UDP-sugar diphosphatase: bpr_III055.
* Deoxyinosine <=> Hypoxanthine. Deoxyinosine + Orthophosphate <=> Hypoxanthine + 2-Deoxy-D-ribose 1-phosphate (R02748, EC 2.4.2.1). Catalysed by purine-nucleoside phosphorylase: deoD1; purine-nucleoside phosphorylase: deoD2.
* AMP <=> Adenine. AMP + Diphosphate <=> Adenine + 5-Phospho-alpha-D-ribose 1-diphosphate (R00190, EC 2.4.2.7). Catalysed by adenine phosphoribosyltransferase: apt.
* Adenosine <=> Adenine. Adenosine + Orthophosphate <=> Adenine + alpha-D-Ribose 1-phosphate (R01561, EC 2.4.2.1). Catalysed by purine-nucleoside phosphorylase: deoD1; purine-nucleoside phosphorylase: deoD2; purine-nucleoside/S-methyl-5'-thioadenosine phosphorylase / adenosine deaminase: bpr_I1547.
* Xanthine => Xanthosine 5'-phosphate. Xanthosine 5'-phosphate + Diphosphate <=> Xanthine + 5-Phospho-alpha-D-ribose 1-diphosphate (R02142, EC 2.4.2.22, 2.4.2.8). Catalysed by hypoxanthine phosphoribosyltransferase: hpt; xanthine phosphoribosyltransferase: xptA (bpr_I1955).
* Xanthosine 5'-phosphate => Xanthosine. Xanthosine 5'-phosphate + H2O <=> Xanthosine + Orthophosphate (R02719, EC 3.1.3.5). Catalysed by 5'/3'-nucleotidase: bpr_I0023; 5'-nucleotidase / UDP-sugar diphosphatase: bpr_III055.
* Xanthosine <=> Xanthine. Xanthosine + Orthophosphate <=> Xanthine + alpha-D-Ribose 1-phosphate (R02297, EC 2.4.2.1). Catalysed by purine-nucleoside phosphorylase: deoD1; purine-nucleoside phosphorylase: deoD2.
* Carbamoyl phosphate => HCO3- + Ammonia. ATP + Ammonia + HCO3- <=> ADP + Carbamoyl phosphate + H2O (R00150, EC 2.7.2.2). Catalysed by carbamate kinase: arcC (bpr_I0197).
* ADP => P1,P4-Bis(5'-adenosyl)tetraphosphate. ADP + ATP <=> Orthophosphate + P1,P4-Bis(5'-adenosyl)tetraphosphate (R00126, EC 2.7.7.53). Catalysed by ATP adenylyltransferase: bpr_I1142.
* ATP => 3',5'-Cyclic AMP. ATP <=> 3',5'-Cyclic AMP + Diphosphate (R00089, EC 4.6.1.1). Catalysed by adenylate cyclase: bpr_I2112.
* ATP => dATP. ATP + Formate <=> dATP + CO2 + H2O (R11634, EC 1.1.98.6). Catalysed by ribonucleoside-triphosphate reductase (formate): nrdD1 (bpr_I2918), nrdD2 (bpr_III032), nrdD3 (bpr_II424).
* Guanine => GMP. GMP + Diphosphate <=> Guanine + 5-Phospho-alpha-D-ribose 1-diphosphate (R01229, EC 2.4.2.22, 2.4.2.8). Catalysed by hypoxanthine phosphoribosyltransferase: hpt; xanthine phosphoribosyltransferase: xptA.
* dGTP => dGMP. dGTP + H2O <=> dGMP + Diphosphate (R01855, EC 3.6.1.-). Catalysed by XTP/dITP diphosphohydrolase: bpr_I2470.
* dGMP <=> Deoxyguanosine. dGMP + H2O <=> Deoxyguanosine + Orthophosphate (R01968, EC 3.1.3.5, 3.1.3.89). Catalysed by 5'/3'-nucleotidase: bpr_I0023; 5'-deoxynucleotidase: bpr_I2014; 5'-nucleotidase / UDP-sugar diphosphatase: bpr_III055.
* dGMP <=> dGDP. ATP + dGMP <=> ADP + dGDP (R02090, EC 2.7.4.8). Catalysed by guanylate kinase: gmk2, gmk3, gmk1.
* N6-Succino-2-amino-2'-deoxyadenylate => dZMP. N6-Succino-2-amino-2'-deoxyadenylate <=> dZMP + Fumarate (R12851, EC 4.3.2.2). Catalysed by adenylosuccinate lyase: purB.
* dZMP => dZDP. dZMP + ATP <=> dZDP + ADP (R12852, EC 2.7.4.8). Catalysed by guanylate kinase: gmk2, gmk3, gmk1.
* Deoxyguanosine <=> Guanine. Deoxyguanosine + Orthophosphate <=> Guanine + 2-Deoxy-D-ribose 1-phosphate (R01969, EC 2.4.2.1). Catalysed by purine-nucleoside phosphorylase: deoD1; purine-nucleoside phosphorylase: deoD2.
* dGTP => Deoxyguanosine. dGTP + H2O <=> Deoxyguanosine + Triphosphate (R01856, EC 3.1.5.1). Catalysed by dGTPase: dgt (bpr_I0919).
* GTP => Guanosine 3'-diphosphate 5'-triphosphate. ATP + GTP <=> AMP + Guanosine 3'-diphosphate 5'-triphosphate (R00429, EC 2.7.6.5). Catalysed by GTP diphosphokinase / guanosine-3',5'-bis(diphosphate) 3'-diphosphatase: bpr_I1346; GTP pyrophosphokinase: bpr_I0560, bpr_I0591.
* Guanosine 3'-diphosphate 5'-triphosphate <=> Guanosine 3',5'-bis(diphosphate). Guanosine 3'-diphosphate 5'-triphosphate + H2O <=> Guanosine 3',5'-bis(diphosphate) + Orthophosphate (R03409, EC 3.6.1.11, 3.6.1.40). Catalysed by exopolyphosphatase / guanosine-5'-triphosphate,3'-diphosphate pyrophosphatase: ppx (bpr_I1729).
* Guanosine 3',5'-bis(diphosphate) <=> GDP. Guanosine 3',5'-bis(diphosphate) + H2O <=> GDP + Diphosphate (R00336, EC 3.1.7.2). Catalysed by GTP diphosphokinase / guanosine-3',5'-bis(diphosphate) 3'-diphosphatase: bpr_I1346.
* GTP => 3',5'-Cyclic GMP. GTP <=> 3',5'-Cyclic GMP + Diphosphate (R00434, EC 4.6.1.1). Catalysed by adenylate cyclase: bpr_I2112.
* GTP => dGTP. GTP + Formate <=> dGTP + CO2 + H2O (R11633, EC 1.1.98.6). Catalysed by ribonucleoside-triphosphate reductase (formate): nrdD1, nrdD2, nrdD3.
* ITP => IMP. ITP + H2O <=> IMP + Diphosphate (R00720, EC 3.6.1.66). Catalysed by XTP/dITP diphosphohydrolase: bpr_I2470.
* ADP-ribose => D-Ribose 5-phosphate. ADP-ribose + H2O <=> AMP + D-Ribose 5-phosphate (R01054, EC 3.6.1.13, 3.6.1.-). Catalysed by ADP-ribose diphosphatase: bpr_I0109, bpr_I2873, bpr_I1620, bpr_I0221, bpr_I0584.
* alpha-D-Ribose 1-phosphate <=> D-Ribose 5-phosphate (R01057, EC 5.4.2.2). Catalysed by phosphoglucomutase: bpr_I0554, bpr_I1037.
* XTP => Xanthosine 5'-phosphate. XTP + H2O <=> Xanthosine 5'-phosphate + Diphosphate (R02720, EC 3.6.1.66). Catalysed by XTP/dITP diphosphohydrolase: bpr_I2470.
* dITP => 2'-Deoxyinosine 5'-phosphate. dITP + H2O <=> 2'-Deoxyinosine 5'-phosphate + Diphosphate (R03531, EC 3.6.1.66). Catalysed by XTP/dITP diphosphohydrolase: bpr_I2470.
* 2',3'-Cyclic AMP => 3'-AMP. 2',3'-Cyclic AMP + H2O <=> 3'-AMP (R03537, EC 3.1.4.16). Catalysed by 2',3'-cyclic-nucleotide 2'-phosphodiesterase / 3'-nucleotidase: bpr_I2809.
* 3'-AMP => Adenosine. 3'-AMP + H2O <=> Adenosine + Orthophosphate (R01562, EC 3.1.3.6). Catalysed by 2',3'-cyclic-nucleotide 2'-phosphodiesterase / 3'-nucleotidase: bpr_I2809; 5'/3'-nucleotidase: bpr_I0023.
* 2',3'-Cyclic GMP => Guanosine 3'-phosphate. 2',3'-Cyclic GMP + H2O <=> Guanosine 3'-phosphate (R05135, EC 3.1.4.16). Catalysed by 2',3'-cyclic-nucleotide 2'-phosphodiesterase / 3'-nucleotidase: bpr_I2809.
* Guanosine 3'-phosphate => Guanosine. Guanosine 3'-phosphate + H2O <=> Guanosine + Orthophosphate (R02148, EC 3.1.3.6). Catalysed by 2',3'-cyclic-nucleotide 2'-phosphodiesterase / 3'-nucleotidase: bpr_I2809; 5'/3'-nucleotidase: bpr_I0023.
* Adenylyl sulfate => P1,P4-Bis(5'-adenosyl)tetraphosphate. Adenylyl sulfate + ATP <=> Sulfate + P1,P4-Bis(5'-adenosyl)tetraphosphate (R01618, EC 2.7.7.53). Catalysed by ATP adenylyltransferase: bpr_I1142.

Modules complete in this genome
* PRPP biosynthesis, ribose-5P => PRPP (M00005)
